Organism: Syntrophus aciditrophicus SB. Proteins placed by automatic annotation (unreviewed entries).

Member: molybdopterin synthase (EC 2.8.1.12). Genes: SYN_01958 (Q2LQ19), SYN_01004 (Q2LUU0)
  2 [molybdopterin-synthase sulfur-carrier protein]-C-terminal-Gly-aminoethanethioate + cyclic pyranopterin phosphate + H2O = molybdopterin + 2 [molybdopterin-synthase sulfur-carrier protein]-C-terminal Gly-Gly + 2 H(+) [RHEA:26333]
Member: molybdopterin adenylyltransferase (EC 2.7.7.75). Genes: SYN_02931 (Q2LTP3)
  molybdopterin + ATP + H(+) = adenylyl-molybdopterin + diphosphate [RHEA:31331]
Member: molybdopterin molybdotransferase (EC 2.10.1.1). Genes: SYN_00272 (Q2LT80), SYN_00266 (Q2LT84), SYN_00267 (Q2LT85), SYN_02148 (Q2LT86)
  adenylyl-molybdopterin + molybdate = Mo-molybdopterin + AMP + H(+) [RHEA:35047]
Member: GTP 3',8-cyclase (EC 4.1.99.22). Genes: moaA (SYN_01960, Q2LQ21), moaA (SYN_00381, Q2LXG6)
  GTP + AH2 + S-adenosyl-L-methionine = (8S)-3',8-cyclo-7,8-dihydroguanosine 5'-triphosphate + 5'-deoxyadenosine + L-methionine + A + H(+) [RHEA:49576]
Member: cyclic pyranopterin monophosphate synthase (EC 4.6.1.17). Genes: moaC (SYN_02926, Q2LRJ8)
  (8S)-3',8-cyclo-7,8-dihydroguanosine 5'-triphosphate = cyclic pyranopterin phosphate + diphosphate [RHEA:49580]

Pathway: molybdopterin biosynthesis (cofactor biosynthesis) in Syntrophus aciditrophicus SB.
